Protein modification > protein folding > protein folding catalyst (Cyclophilin)
Panicum hallii, MapMan bin assignment (PLAZA 5.0)

Identifier: 18.13.1
Parent bin: Protein modification > protein folding

Genes assigned to this bin (22):
Pahal.1G250800 Pahal.5G268900 Pahal.6G178600 Pahal.2G138500 Pahal.2G346700 Pahal.6G303500 Pahal.4G020200 Pahal.2G412400 Pahal.3G148100 Pahal.9G564500 Pahal.2G048500 Pahal.4G254600 Pahal.1G406800 Pahal.4G341600 Pahal.9G326100 Pahal.1G080300 Pahal.1G016300 Pahal.9G038200 Pahal.5G405900 Pahal.4G091400 Pahal.6G301300 Pahal.4G341000
